A KEGG organism pathway
Organism: Thermococcus sibiricus (Prokaryotes > Archaea > Methanobacteriota > Thermococcus)
Genes are placed on KEGG's reference pathway by orthology. The organism may not use every step.

Reaction sequence 1 (genes listed for only part of it):
(1) L-Aspartate => 4-Phospho-L-aspartate. ATP + L-Aspartate <=> ADP + 4-Phospho-L-aspartate (R00480, EC 2.7.2.4). Catalysed by aspartate kinase: TSIB_1119, TSIB_1602.
(2) 4-Phospho-L-aspartate => L-Aspartate 4-semialdehyde. L-Aspartate 4-semialdehyde + Orthophosphate + NADP+ <=> 4-Phospho-L-aspartate + NADPH + H+ (R02291, EC 1.2.1.11). Catalysed by aspartate-semialdehyde dehydrogenase: TSIB_1116, TSIB_1599.
(3) L-Aspartate 4-semialdehyde <=> L-Homoserine. L-Homoserine + NAD+ <=> L-Aspartate 4-semialdehyde + NADH + H+ (R01773, EC 1.1.1.3). Catalysed by homoserine dehydrogenase: TSIB_1477. Alternatively: L-Homoserine + NADP+ <=> L-Aspartate 4-semialdehyde + NADPH + H+ (R01775, EC 1.1.1.3). Catalysed by homoserine dehydrogenase: TSIB_1477.
(4) L-Homoserine <=> O-Succinyl-L-homoserine. Reaction R01777. No gene is listed for this step.
(5) O-Succinyl-L-homoserine => L-Cystathionine. Reaction R03260. No gene is listed for this step.
(6) From the product of step 3: L-Homoserine => O-Phospho-L-homoserine. ATP + L-Homoserine <=> ADP + O-Phospho-L-homoserine (R01771, EC 2.7.1.39). Catalysed by homoserine kinase: TSIB_1118, TSIB_1601.
(7) O-Phospho-L-homoserine => L-Cystathionine. Reaction R13363. No gene is listed for this step.
(8) L-Cystathionine => L-Homocysteine. Reaction R01286. No gene is listed for this step.
(9) L-Homocysteine => L-Methionine. Reaction R00946 or R04405. No gene is listed for this step.

Reaction sequence 2 (genes listed for only part of it):
(1) L-Methionine => S-Adenosyl-L-methionine. Orthophosphate + Diphosphate + S-Adenosyl-L-methionine <=> ATP + L-Methionine + H2O (R00177, EC 2.5.1.6). Catalysed by S-adenosylmethionine synthetase: TSIB_0975.
(2) S-Adenosyl-L-methionine => S-Adenosyl-L-homocysteine. Reaction R04858. No gene is listed for this step.
(3) S-Adenosyl-L-homocysteine => L-Homocysteine. S-Adenosyl-L-homocysteine + H2O <=> Adenosine + L-Homocysteine (R00192, EC 3.13.2.1). Catalysed by adenosylhomocysteinase: TSIB_0659.
(4) L-Serine + L-Homocysteine => L-Cystathionine. Reaction R01290. No gene is listed for this step.

Further reactions:
  S-Adenosyl-L-methionine => S-Adenosylmethioninamine. S-Adenosyl-L-methionine + H+ <=> S-Adenosylmethioninamine + CO2 (R00178, EC 4.1.1.50). Catalysed by S-adenosylmethionine decarboxylase: TSIB_0850, TSIB_1802.
  S-Adenosylmethioninamine => 5'-Methylthioadenosine. S-Adenosylmethioninamine + Putrescine <=> 5'-Methylthioadenosine + Spermidine (R01920, EC 2.5.1.16). Catalysed by spermidine synthase: TSIB_0851.
  5'-Methylthioadenosine => S-Methyl-5-thio-D-ribose 1-phosphate. 5'-Methylthioadenosine + Orthophosphate <=> Adenine + S-Methyl-5-thio-D-ribose 1-phosphate (R01402, EC 2.4.2.28). Catalysed by 5'-methylthioadenosine phosphorylase: TSIB_1981.
  S-Methyl-5-thio-D-ribose 1-phosphate <=> S-Methyl-5-thio-D-ribulose 1-phosphate (R04420, EC 5.3.1.23). Catalysed by methylthioribose-1-phosphate isomerase: TSIB_1457.
  O-Acetyl-L-serine + Hydrogen sulfide => L-Cysteine. O-Acetyl-L-serine + Hydrogen sulfide <=> L-Cysteine + Acetate (R00897, EC 2.5.1.47). Catalysed by cysteine synthase: TSIB_1361.
  5'-Methylthioadenosine => 5'-S-Methyl-5'-thioinosine. 5'-Methylthioadenosine + H2O <=> 5'-S-Methyl-5'-thioinosine + Ammonia (R09660, EC 3.5.4.31). Catalysed by 5-methylthioadenosine/S-adenosylhomocysteine deaminase: TSIB_0992, TSIB_1980.
  L-Aspartate 4-semialdehyde => L-Homocysteine. Hydrogen sulfide + L-Aspartate 4-semialdehyde + 2 Reduced ferredoxin + 2 H+ <=> L-Homocysteine + H2O + 2 Oxidized ferredoxin (R12505, EC 2.8.1.16). Catalysed by L-aspartate semialdehyde sulfurtransferase ferredoxin: TSIB_0989.
  S-Inosyl-L-homocysteine => S-Adenosyl-L-homocysteine. S-Adenosyl-L-homocysteine + H2O <=> S-Inosyl-L-homocysteine + Ammonia (R00193, EC 3.5.4.28). Catalysed by 5-methylthioadenosine/S-adenosylhomocysteine deaminase: TSIB_0992, TSIB_1980.
  3-Sulfino-L-alanine => 3-Sulfinylpyruvate. 3-Sulfino-L-alanine + 2-Oxoglutarate <=> 3-Sulfinylpyruvate + L-Glutamate (R02619, EC 2.6.1.1). Catalysed by aspartate aminotransferase: TSIB_1328.
  L-Cysteine <=> Mercaptopyruvate. L-Cysteine + 2-Oxoglutarate <=> Mercaptopyruvate + Glutamate (R00896, EC 2.6.1.1). Catalysed by aspartate aminotransferase: TSIB_1328.
  L-Cysteate <=> 3-Sulfopyruvate. L-Cysteate + 2-Oxoglutarate <=> 3-Sulfopyruvate + L-Glutamate (R02433, EC 2.6.1.1). Catalysed by aspartate aminotransferase: TSIB_1328.
  L-Serine => O-Phospho-L-serine. ADP + L-Serine <=> AMP + O-Phospho-L-serine (R12342, EC 2.7.1.226). Catalysed by L-serine kinase (ADP): TSIB_0895.
  O-Phospho-L-serine <=> 3-Phosphonooxypyruvate. O-Phospho-L-serine + 2-Oxoglutarate <=> 3-Phosphonooxypyruvate + L-Glutamate (R04173, EC 2.6.1.52). Catalysed by phosphoserine transaminase: TSIB_1569.
  3-Phosphonooxypyruvate <=> 3-Phospho-D-glycerate. 3-Phospho-D-glycerate + NAD+ <=> 3-Phosphonooxypyruvate + NADH + H+ (R01513, EC 1.1.1.95). Catalysed by D-3-phosphoglycerate dehydrogenase / 2-oxoglutarate reductase: TSIB_1017.
  O-Phospho-L-serine => L-Cysteine. O-Phospho-L-serine + Hydrogen sulfide <=> L-Cysteine + Orthophosphate (R07274, EC 2.5.1.47). Catalysed by cysteine synthase: TSIB_1361.
  (2R)-3-Sulfolactate <=> 3-Sulfopyruvate. (2R)-3-Sulfolactate + NAD+ <=> 3-Sulfopyruvate + NADH + H+ (R07136, EC 1.1.1.37). Catalysed by malate dehydrogenase: TSIB_1633.

Compounds on the reference map, across all species:
S-Adenosyl-L-methionine; S-Adenosyl-L-homocysteine; Pyruvate; L-Alanine; L-Aspartate; Glutathione; Sulfate; L-Serine; L-Methionine; Sulfite; L-Cysteine; 2-Oxobutanoate; L-Homocysteine; 5'-Methylthioadenosine; 3-Phospho-D-glycerate; L-Homoserine; Hydrogen sulfide; Methanethiol; L-Aspartate 4-semialdehyde; L-Cystine; L-Cysteate; 3-Sulfino-L-alanine; D-Cysteine; Mercaptopyruvate; O-Acetyl-L-serine; O-Phospho-L-serine; O-Acetyl-L-homoserine; O-Phospho-L-homoserine; O-Succinyl-L-homoserine; S-Adenosylmethioninamine; 4-Methylthio-2-oxobutanoic acid; 1-Aminocyclopropane-1-carboxylate; L-Homocystine; Thiocysteine; Dehydroalanine; L-Cystathionine; (S)-2-Aminobutanoate; L-Methionine S-oxide; 4-Phospho-L-aspartate; 5-Methylthio-D-ribose; N-Formylmethionine; 3-Phosphonooxypyruvate; S-Inosyl-L-homocysteine; S-Ribosyl-L-homocysteine; S-Methyl-5-thio-D-ribose 1-phosphate; S-Methyl-5-thio-D-ribulose 1-phosphate; Nicotianamine; Aminoacyl-L-methionine; S-Glutathionyl-L-cysteine; 3-Sulfinylpyruvate; 3-Sulfopyruvate; 3-Mercaptolactate; S-Sulfo-L-cysteine; Ethylene; 3-(Methylthio)propanoate; Sulfur dioxide; 1-Deoxy-D-xylulose 5-phosphate; HSO3-; (S)-3-Sulfolactate; (2R)-3-Sulfolactate; 1,2-Dihydroxy-5-(methylthio)pent-1-en-3-one; 2,3-Diketo-5-methylthiopentyl-1-phosphate; 2-Hydroxy-3-keto-5-methylthiopentenyl-1-phosphate; N-Acyl-L-homoserine lactone; 5'-S-Methyl-5'-thioinosine; gamma-L-Glutamyl-L-2-aminobutyrate; Ophthalmate; S-Methyl-1-thio-D-xylulose 5-phosphate

The pathway described above: Cysteine and methionine metabolism - Thermococcus sibiricus
KEGG pathway tsi00270
Class: Metabolism > Amino acid metabolism

Cysteine and methionine are sulfur-containing amino acids. Cysteine is synthesized from serine through different pathways in different organism groups. In bacteria and plants, cysteine is converted from serine (via acetylserine) by transfer of hydrogen sulfide. In animals, methionine-derived homocysteine is used as sulfur source and its condensation product with serine (cystathionine) is converted to cysteine. Cysteine is metabolized to pyruvate in multiple routes. Methionine is an essential amino acid, which animals cannot synthesize. In bacteria and plants, methionine is synthesized from aspartate. S-Adenosylmethionine (SAM), synthesized from methionine and ATP, is a methyl group donor in many important transfer reactions including DNA methylation for regulation of gene expression. SAM may also be used to regenerate methionine in the methionine salvage pathway.

Related pathways:
  Glycolysis / Gluconeogenesis; Alanine, aspartate and glutamate metabolism; Glycine, serine and threonine metabolism; Valine, leucine and isoleucine biosynthesis; Glutathione metabolism; Pyruvate metabolism; Propanoate metabolism; Pantothenate and CoA biosynthesis; Terpenoid backbone biosynthesis; Sulfur metabolism
